Cellular respiration > oxidative phosphorylation > alternative NAD(P)H dehydrogenase activities > mitochondrial uncoupling protein (PUMP)
Selaginella moellendorffii, MapMan bin assignment (PLAZA 5.0)

Identifier: 2.4.2.3
Parent bin: Cellular respiration > oxidative phosphorylation > alternative NAD(P)H dehydrogenase activities

Genes assigned to this bin (1):
- SMO358G0482
